Organism: Rattus norvegicus (translated from human by orthology)
Evidence: text mining, prediction, high-throughput screens or automatic expansion of pathway diagrams; not curated as such by hand

Text-mined or predicted regulation:
A6HJF3 represses transcription of [this gene product] [GEREDB; PMID 19782461]
A6KCU0 induces transcription of [this gene product] [IntAct, DoRothEA confidence D; PMID 25303530]
Fos (Protein c-Fos) induces transcription of [this gene product] [IntAct, DoRothEA confidence D; PMID 25303530]
Gli2 represses transcription of [this gene product] [GEREDB; PMID 19782461]
Jun (Transcription factor Jun) induces transcription of [this gene product] [IntAct, DoRothEA confidence D; PMID 25303530]
Rara induces transcription of [this gene product] [IntAct, DoRothEA confidence D; PMID 25303530]
Smad2 (SMAD family member 2) represses transcription of [this gene product] [GEREDB; PMID 19509472]
Transcription factors without a cited paper, each regulates transcription of [this gene product]: A0A8I5ZMQ8, Egr1, Ets1, Foxp1, Hnf4a, Mitf [PAZAR, DoRothEA confidence D]; Gata2 [ARACNe-GTEx, PAZAR, DoRothEA confidence D]; Suz12 [ENCODE-proximal]

Target: A0A8I6GKJ4
Identifier: A0A8I6GKJ4